Organism: Streptomyces bingchenggensis BCW-1. Proteins placed by automatic annotation (unreviewed entries).

Member: N-acetylmuramic acid 6-phosphate etherase (EC 4.2.1.126). Genes: murQ (SBI_04945, D7C303)
  N-acetyl-D-muramate 6-phosphate + H2O = N-acetyl-D-glucosamine 6-phosphate + (R)-lactate [RHEA:26410]

Pathway: N-acetylmuramate degradation (amino-sugar metabolism) in Streptomyces bingchenggensis BCW-1.
